# Terpenoid backbone biosynthesis - Congregicoccus parvus
KEGG pathway oba00900
Organism: Congregicoccus parvus (Prokaryotes > Bacteria > Verrucomicrobiota > Congregicoccus)
Genes are placed on KEGG's reference pathway by orthology. The organism may not use every step.
Only part of this genome's gene assignments is listed here.
Class: Metabolism > Metabolism of terpenoids and polyketides

C5 isoprenoid biosynthesis, non-mevalonate pathway (module M00096, partly present)
1. D-Glyceraldehyde 3-phosphate + Pyruvate <=> 1-Deoxy-D-xylulose 5-phosphate. Pyruvate + D-Glyceraldehyde 3-phosphate <=> 1-Deoxy-D-xylulose 5-phosphate + CO2 (R05636, EC 2.2.1.7). Catalysed by 1-deoxy-D-xylulose-5-phosphate synthase: dxs (ASA1KI_25620).
2. 1-Deoxy-D-xylulose 5-phosphate => 2-C-Methyl-D-erythritol 4-phosphate. 2-C-Methyl-D-erythritol 4-phosphate + NADP+ <=> 1-Deoxy-D-xylulose 5-phosphate + NADPH + H+ (R05688, EC 1.1.1.267). Catalysed by 1-deoxy-D-xylulose-5-phosphate reductoisomerase: ispC (ASA1KI_19400).
3. 2-C-Methyl-D-erythritol 4-phosphate => 4-(Cytidine 5'-diphospho)-2-C-methyl-D-erythritol. 2-C-Methyl-D-erythritol 4-phosphate + CTP <=> 4-(Cytidine 5'-diphospho)-2-C-methyl-D-erythritol + Diphosphate (R05633, EC 2.7.7.60). Catalysed by 2-C-methyl-D-erythritol 4-phosphate cytidylyltransferase: ispD_1 (ASA1KI_13730), ispD_2 (ASA1KI_39240).
4. 4-(Cytidine 5'-diphospho)-2-C-methyl-D-erythritol => 2-Phospho-4-(cytidine 5'-diphospho)-2-C-methyl-D-erythritol. 4-(Cytidine 5'-diphospho)-2-C-methyl-D-erythritol + ATP <=> 2-Phospho-4-(cytidine 5'-diphospho)-2-C-methyl-D-erythritol + ADP (R05634, EC 2.7.1.148). Catalysed by 4-diphosphocytidyl-2-C-methyl-D-erythritol kinase: ispE (ASA1KI_13760).
5. 2-Phospho-4-(cytidine 5'-diphospho)-2-C-methyl-D-erythritol => 2-C-Methyl-D-erythritol 2,4-cyclodiphosphate. 2-Phospho-4-(cytidine 5'-diphospho)-2-C-methyl-D-erythritol <=> 2-C-Methyl-D-erythritol 2,4-cyclodiphosphate + CMP (R05637, EC 4.6.1.12). Catalysed by 2-C-methyl-D-erythritol 2,4-cyclodiphosphate synthase: ispF (ASA1KI_13720).
6. 2-C-Methyl-D-erythritol 2,4-cyclodiphosphate => 1-Hydroxy-2-methyl-2-butenyl 4-diphosphate. 2-C-Methyl-D-erythritol 2,4-cyclodiphosphate + 2 Reduced ferredoxin <=> 1-Hydroxy-2-methyl-2-butenyl 4-diphosphate + H2O + 2 Oxidized ferredoxin (R08689, EC 1.17.7.1). Catalysed by (E)-4-hydroxy-3-methylbut-2-enyl-diphosphate synthase: ispG (ASA1KI_19380). Alternatively: 1-Hydroxy-2-methyl-2-butenyl 4-diphosphate + H2O + Oxidized flavodoxin <=> 2-C-Methyl-D-erythritol 2,4-cyclodiphosphate + Reduced flavodoxin (R10859, EC 1.17.7.3). Catalysed by (E)-4-hydroxy-3-methylbut-2-enyl-diphosphate synthase: ispG.
7. 1-Hydroxy-2-methyl-2-butenyl 4-diphosphate => Isopentenyl diphosphate. Reaction R05884.
8. Isopentenyl diphosphate <=> Dimethylallyl diphosphate. Reaction R01123.

C10-C20 isoprenoid biosynthesis, bacteria (module M00364, partly present)
1. Dimethylallyl diphosphate + Isopentenyl diphosphate => Geranyl diphosphate. Dimethylallyl diphosphate + Isopentenyl diphosphate <=> Diphosphate + Geranyl diphosphate (R01658, EC 2.5.1.1). Catalysed by farnesyl diphosphate synthase: ispA (ASA1KI_35080).
2. Geranyl diphosphate + Isopentenyl diphosphate => trans,trans-Farnesyl diphosphate. Geranyl diphosphate + Isopentenyl diphosphate <=> Diphosphate + trans,trans-Farnesyl diphosphate (R02003, EC 2.5.1.10). Catalysed by farnesyl diphosphate synthase: ispA.
3. trans,trans-Farnesyl diphosphate + Isopentenyl diphosphate => Geranylgeranyl diphosphate. Reaction R02061.

Further reactions
  S-Farnesyl protein => Protein C-terminal S-farnesyl-L-cysteine. S-Farnesyl protein + H2O <=> Protein C-terminal S-farnesyl-L-cysteine + Peptide (R09845, EC 3.4.24.84). Catalysed by STE24 endopeptidase: ASA1KI_19510.
